Glutamate metabolism in Thermosulfurimonas dismutans S95
Subsystem of EMBL GEMs Thermosulfurimonas dismutans S95, a genome-scale metabolic model of Thermosulfurimonas dismutans S95. It holds 3 reactions and 3 genes.
The model file names no subsystems; reactions are grouped by the subsystem or pathway that their identifiers have in BiGG, VMH, KEGG or MetaCyc, so a group may be only a fragment of its pathway.

1. Glutamine synthetase (GLNS), EC 6.3.1.2
   ATP + L-Glutamate + Ammonium → ADP + L-Glutamine + H+ + Phosphate  (cytosol)
   Genes: WP_068669474.1

2. Glutamate synthase (NADPH) (GLUSy), EC 1.4.1.13
   2-Oxoglutarate + L-Glutamine + H+ + Nicotinamide adenine dinucleotide phosphate - reduced → 2 L-Glutamate + Nicotinamide adenine dinucleotide phosphate  (cytosol)
   Genes: WP_068668608.1 and WP_068669958.1

3. Glutamate Decarboxylase (GLUDC), EC 4.1.1.15
   L-Glutamate + H+ → 4-Aminobutanoate + CO2  (cytosol)